2-deoxy-D-ribose 1-phosphate degradation in Cohnella cholangitidis

Class: Carbohydrate degradation. Proteins placed by automatic annotation (unreviewed entries).

Sub-pathway: D-glyceraldehyde 3-phosphate and acetaldehyde from 2-deoxy-alpha-D-ribose 1-phosphate
Step 2 of 2: deoxyribose-phosphate aldolase (EC 4.1.2.4). Genes: deoC (FPL14_23820, A0A7G5C3S4), deoC (FPL14_03930, A0A7G5C6N8)
  2-deoxy-D-ribose 5-phosphate = D-glyceraldehyde 3-phosphate + acetaldehyde [RHEA:12821]
